Organism: Homo sapiens

Components:
- YTHDF3 (YTH domain-containing family protein 3, UniProt Q7Z739)
- ZNF598 (E3 ubiquitin-protein ligase ZNF598, UniProt Q86UK7)
- ZC3H7A (Zinc finger CCCH domain-containing protein 7A, UniProt Q8IWR0)
- YTHDF1 (YTH domain-containing family protein 1, UniProt Q9BYJ9)

hu.MAP: huMAP3_07881.1
Evidence: machine learning method evidence used in automatic assertion (ECO:0008004)

Complex: Predicted complex YTHDF1-YTHDF3-ZC3H7A-ZNF598
Complex Portal accession: CPX-18093